# D-Amino acid metabolism - Pyrodictium abyssi
KEGG pathway pabi00470
Organism: Pyrodictium abyssi (Prokaryotes > Archaea > Thermoproteota > Pyrodictium)
The steps and any description are KEGG's general ones. This genome's genes are matched to them by orthology.
Class: Metabolism > Metabolism of other amino acids

[Reactions]
- D-Glutamine => D-Glutamate. D-Glutamine + H2O <=> D-Glutamate + Ammonia (R01579, EC 3.5.1.2). Catalysed by phosphoribosylformylglycinamidine synthase subunit PurQ / glutaminase: purQ (PABY_13790).
- D-Glutamate => N-Acetyl-D-glutamate. D-Glutamate + Acetyl-CoA <=> N-Acetyl-D-glutamate + CoA (R13096, EC 2.3.1.-). Catalysed by D-glutamate N-acetyltransferase: PABY_00110.
- N-Acetyl-D-glutamate <=> N-Acetyl-L-glutamate (R13097, EC 5.1.1.25). Catalysed by L-Ala-D/L-Glu epimerase / N-acetyl-D-glutamate racemase: ykfB (PABY_00100).

[Compounds on the reference map, across all species]
Pyruvate; L-Glutamate; 2-Oxoglutarate; Oxaloacetate; Glycine; L-Alanine; L-Lysine; L-Aspartate; L-Arginine; L-Glutamine; L-Serine; L-Methionine; L-Ornithine; L-Phenylalanine; Acetaldehyde; L-Cysteine; D-Alanine; Putrescine; L-Histidine; L-Proline; Phenylpyruvate; L-Threonine; D-Glutamate; D-Aspartate; 5-Aminopentanoate; 2,5-Dioxopentanoate; D-Ornithine; N-Acetyl-L-glutamate; LL-2,6-Diaminoheptanedioate; meso-2,6-Diaminoheptanedioate; UDP-N-acetylmuramoyl-L-alanyl-D-glutamate; D-Lysine; D-Serine; D-Proline; D-Arginine; D-Cysteine; D-Glutamine; D-Threonine; D-Methionine; D-Alanyl-D-alanine; 5-Amino-2-oxopentanoic acid; Hydroxyproline; 4-Methylthio-2-oxobutanoic acid; Bacitracin; Cadaverine; D-Lombricine; 5-Oxo-D-proline; D-Phenylalanine; N-Phospho-D-lombricine; 6-Amino-2-oxohexanoate; 2-Amino-4-oxopentanoic acid; cis-4-Hydroxy-D-proline; 1-Pyrroline-2-carboxylate; 5-Guanidino-2-oxopentanoate; 5-D-Glutamyl-D-glutamyl-peptide; (2R,4S)-2,4-Diaminopentanoate; O-D-Alanyl-poly(ribitol phosphate); 1-Pyrroline-4-hydroxy-2-carboxylate; D-Alanyl-alanyl-poly(glycerolphosphate); (2R,5S)-2,5-Diaminohexanoate; N-Acetyl-D-phenylalanine; 2-Amino-5-oxohexanoate; Linatine; 2-Oxo-4-hydroxy-5-aminovalerate; Pyrrole-2-carboxylate; D-Histidine; Staphylopine; (2S)-2-Amino-4-{[(1R)-1-carboxy-2-(1H-imidazol-4-yl)ethyl]amino}butanoate; N-Acetyl-D-glutamate

[Related pathways]
- Glycolysis / Gluconeogenesis; Citrate cycle (TCA cycle); Alanine, aspartate and glutamate metabolism; Glycine, serine and threonine metabolism; Cysteine and methionine metabolism; Lysine biosynthesis; Lysine degradation; Arginine and proline metabolism; Histidine metabolism; Phenylalanine metabolism; Pyruvate metabolism
